Organism: Lolium perenne
Source: MapMan bin assignment (PLAZA 5.0)

Genes assigned to this bin (1):
- V3.Lp_chr1_0G9862

MapMan bin: Cytoskeleton organisation > actin and tubulin folding > post-CCT Tubulin folding pathway > TFC tubulin folding cofactors > cofactor (TFC-D)
Identifier: 20.3.3.1.4
Parent bin: Cytoskeleton organisation > actin and tubulin folding > post-CCT Tubulin folding pathway > TFC tubulin folding cofactors
